UMP biosynthesis via salvage pathway in Enterococcus columbae DSM 7374 = ATCC 51263

Class: Pyrimidine metabolism. Proteins placed by automatic annotation (unreviewed entries).

Sub-pathway: UMP from uracil
Step 1 of 1: uracil phosphoribosyltransferase (EC 2.4.2.9). Genes: upp (I568_01529, S1N415)
  UMP + diphosphate = 5-phospho-alpha-D-ribose 1-diphosphate + uracil [RHEA:13017]

Sub-pathway: UMP from uridine
Step 1 of 1: uridine/cytidine kinase (EC 2.7.1.48). Genes: udk (I568_02081, S1NJN4)
  cytidine + ATP = CMP + ADP + H(+) [RHEA:24674]
  uridine + ATP = UMP + ADP + H(+) [RHEA:16825]
